# D-Amino acid metabolism - Kangiella profundi
KEGG pathway kpd00470
Organism: Kangiella profundi (Prokaryotes > Bacteria > other Gammaproteobacteria > Kangiella)
The steps and any description are KEGG's general ones. This genome's genes are matched to them by orthology.
Class: Metabolism > Metabolism of other amino acids

Reactions:
- D-Ornithine <=> 5-Amino-2-oxopentanoic acid. D-Ornithine + 2-Oxo acid <=> 5-Amino-2-oxopentanoic acid + D-Amino acid (R02459, EC 2.6.1.21). Catalysed by D-alanine transaminase: CW740_01410.
- D-Arginine <=> 5-Guanidino-2-oxopentanoate. D-Arginine + 2-Oxo acid <=> 5-Guanidino-2-oxopentanoate + D-Amino acid (R02924, EC 2.6.1.21). Catalysed by D-alanine transaminase: CW740_01410.
- L-Alanine <=> D-Alanine (R00401, EC 5.1.1.1). Catalysed by alanine racemase: alr (CW740_02600).
- D-Alanine <=> Pyruvate. D-Alanine + 2-Oxoglutarate <=> Pyruvate + D-Glutamate (R01148, EC 2.6.1.21). Catalysed by D-alanine transaminase: CW740_01410.
- D-Alanine => D-Alanyl-D-alanine. ATP + 2 D-Alanine <=> ADP + Orthophosphate + D-Alanyl-D-alanine (R01150, EC 6.3.2.4). Catalysed by D-alanine-D-alanine ligase: CW740_03150.
- D-Alanine <=> Pyruvate. D-Amino acid + Pyruvate <=> 2-Oxo acid + D-Alanine (R01344, EC 2.6.1.21). Catalysed by D-alanine transaminase: CW740_01410.
- D-Glutamate => UDP-N-acetylmuramoyl-L-alanyl-D-glutamate. ATP + UDP-N-acetylmuramoyl-L-alanine + D-Glutamate <=> ADP + Orthophosphate + UDP-N-acetylmuramoyl-L-alanyl-D-glutamate (R02783, EC 6.3.2.9). Catalysed by UDP-N-acetylmuramoylalanine--D-glutamate ligase: murD (CW740_03130).
- L-Glutamate <=> D-Glutamate (R00260, EC 5.1.1.3). Catalysed by glutamate racemase: murI (CW740_00675).
- D-Phenylalanine <=> Phenylpyruvate. D-Phenylalanine + 2-Oxoglutarate <=> Phenylpyruvate + D-Glutamate (R01582, EC 2.6.1.21). Catalysed by D-alanine transaminase: CW740_01410.
- LL-2,6-Diaminoheptanedioate <=> meso-2,6-Diaminoheptanedioate (R02735, EC 5.1.1.7). Catalysed by diaminopimelate epimerase: CW740_00595.
- meso-2,6-Diaminoheptanedioate => L-Lysine. meso-2,6-Diaminoheptanedioate <=> L-Lysine + CO2 (R00451, EC 4.1.1.20). Catalysed by diaminopimelate decarboxylase: CW740_00475; bifunctional diaminopimelate decarboxylase / aspartate kinase: CW740_08520, CW740_10045.
- D-Lysine => 6-Amino-2-oxohexanoate. D-Lysine + 2-Oxo acid <=> 6-Amino-2-oxohexanoate + D-Amino acid (R02851, EC 2.6.1.21). Catalysed by D-alanine transaminase: CW740_01410.
